A KEGG organism pathway
Organism: Biomaibacter acetigenes (Prokaryotes > Bacteria > Clostridia > Biomaibacter)
Derived from the reference map by orthology, which does not show that the pathway is active here.
Only part of this genome's gene assignments is listed here.

## Genes
  pfkA (D2962_05680): 6-phosphofructokinase [K00850; EC 2.7.1.11]
  D2962_07680: polyribonucleotide nucleotidyltransferase [K00962; EC 2.7.7.8]
  D2962_12100: phosphopyruvate hydratase [K01689; EC 4.2.1.11]
  dnaK (D2962_06305): molecular chaperone DnaK [K04043]
  groL (D2962_14010): chaperonin GroEL [K04077; EC 5.6.1.7]
  D2962_11985: DEAD/DEAH box helicase [K05592; EC 5.6.2.7]
  rnr (D2962_12035): ribonuclease R [K12573; EC 3.1.13.1]
  rny (D2962_07790): ribonucrease Y [K18682; EC 3.1.-.-]

This pathway is RNA degradation - Biomaibacter acetigenes.
KEGG pathway bacg03018
Class: Genetic Information Processing > Folding, sorting and degradation
